Organism: Brassica rapa FPsc
Source: Brapa_FPscCyc table of 20180702 (computationally predicted pathway/genome database)

Reaction steps:
1. L-cysteine + hydrogen cyanide => hydrogen sulfide + 3-cyano-L-alanine + H+ (EC 4.4.1.9)
   enzyme: β-cyanoalanine synthase, encoded by Brara.B03526, Brara.C03082, Brara.D00097, Brara.D00104, Brara.E03411, Brara.F02889, Brara.I00442, Brara.I04234
2. H+ + 2 H2O + 3-cyano-L-alanine => ammonium + L-aspartate (EC 3.5.5.4)
   enzyme: β-cyano-L-alanine nitrilase, encoded by Brara.B00962
3. H+ + H2O + 3-cyano-L-alanine <=> L-asparagine (EC 4.2.1.65)
   enzyme: β-cyano-L-alanine hydratase, encoded by Brara.B00962
   follows step 1

Genes (9): Brara.B03526, Brara.C03082, Brara.D00097, Brara.D00104, Brara.E03411, Brara.F02889, Brara.I00442, Brara.I04234, Brara.B00962

Pathway name: cyanide detoxification I

Identifier: ASPSYNII-PWY
Synonyms: asparagine biosynthesis II; β-cyanoalanine biosynthesis; cyanide detoxification
Pathway class: Degradation/Utilization/Assimilation - Other; L-asparagine Biosynthesis; Cyanide Detoxification
Linked pathways: hydrogen cyanide -> cyanide degradation
Evidence in the reference record: computational, curator inference
References: PMID 16786295, 11060302, 10889265

Summary (from the reference record of this pathway):
Since the early 1960s, studies have shown that C-14 labelled hydrocyanic acid can be incorporated to asparagine in the seedlings of an array of plants, including sorghum, barley, pea, flax, and soybean [PMID 4798760]. Enzymes that catalyze the two sequential reactions, β-cyanoalanine synthase and β-cyanoalanine hydrolase have been isolated and their enzyme activities have been confirmed in Arabidopsis and other higher plants[PMID 4627358, 11060302, 1055433, 10845460, 10889265]. However the significance of this pathway in asparagine biosynthesis is still not clear. It is argued that it may only serve a role in cyanide detoxification[PMID 4627358, 11060302]. Cyanide is toxic to all living cells. It is a by-product of ethylene biosynthesis in plants (see ethylene biosynthesis I (plants)) and is detoxified to β-cyanoalanine, a non-protein amino acid. β-cyanoalanine is wide-spread in higher plants and is neurotoxic to many animals. It can serve as a plant defense molecule against predators. In many plants, β-cyanoalanine can be further metabolized to asparagine and aspartate[PMID 11060302]. In addition to be a byproduct of ethylene biosynthesis, cyanide is also released from cyanogenic plants, as a defense mechanism (see linamarin degradation).
